Organism: Arabidopsis thaliana
Source: MapMan bin assignment (PLAZA 5.0)

Genes assigned to this bin (2):
- LSM3A (Small nuclear ribonucleoprotein family protein)
- LSM3B (Small nuclear ribonucleoprotein family protein)

MapMan bin: RNA processing > pre-mRNA splicing > U6-associated LSm accessory ribonucleoprotein complex > component LSm3
Identifier: 16.2.3.3
Parent bin: RNA processing > pre-mRNA splicing > U6-associated LSm accessory ribonucleoprotein complex
